A KEGG organism pathway
Organism: Nocardiopsis akebiae (Prokaryotes > Bacteria > Actinomycetota > Nocardiopsis)
Derived from the reference map by orthology, which does not show that the pathway is active here.

Reactions
  Malonyl-CoA => 3,5,7,9,11,13,15-Heptaoxo-hexadecanoyl-[acp]. 8 Malonyl-CoA + Acyl-carrier protein <=> 3,5,7,9,11,13,15-Heptaoxo-hexadecanoyl-[acp] + 8 CO2 + 8 CoA (R09258, EC 2.3.1.-). Catalysed by minimal PKS chain-length factor (CLF/KS beta): KGD83_03910.
  3,5,7,9,11,13,15-Heptaoxo-hexadecanoyl-[acp] <=> 7,9,12-Octaketide intermediate 1 (R09259). Catalysed by minimal PKS chain-length factor (CLF/KS beta): KGD83_03910.
  Malonamoyl-[acyl-carrier protein] + Malonyl-CoA => 18-Carbamoyl-3,5,7,9,11,13,15,17-octaoxooctadecanoyl-[acp]. Malonamoyl-[acyl-carrier protein] + 8 Malonyl-CoA <=> 18-Carbamoyl-3,5,7,9,11,13,15,17-octaoxooctadecanoyl-[acp] + 8 CO2 + 8 CoA (R11516, EC 2.3.1.260). Catalysed by minimal PKS chain-length factor (CLF/KS beta): KGD83_03910.
  Malonyl-CoA => 3,5,7,9,11,13,15,17,19-Nonaoxo-eicosanoyl-[acp]. 10 Malonyl-CoA + Acyl-carrier protein <=> 3,5,7,9,11,13,15,17,19-Nonaoxo-eicosanoyl-[acp] + 10 CO2 + 10 CoA (R06643, EC 2.3.1.235, 2.3.1.-). Catalysed by minimal PKS chain-length factor (CLF/KS beta): KGD83_03910.
  Acetyl-CoA + Malonyl-CoA => 3,5,7,9,11,13,15-Heptaoxo-hexadecanoyl-[acp]. Acetyl-CoA + 7 Malonyl-CoA + Acyl-carrier protein <=> 3,5,7,9,11,13,15-Heptaoxo-hexadecanoyl-[acp] + 7 CO2 + 7 CoA (R06635, EC 2.3.1.-). Catalysed by minimal PKS chain-length factor (CLF/KS beta): KGD83_03910.
  Butanoyl-CoA + Malonyl-CoA => 3,5,7,9,11,13,15-Heptaoxo-octadecanoyl-[acp]. Butanoyl-CoA + 7 Malonyl-CoA + Acyl-carrier protein <=> 3,5,7,9,11,13,15-Heptaoxo-octadecanoyl-[acp] + 7 CO2 + 7 CoA (R06637, EC 2.3.1.-). Catalysed by minimal PKS chain-length factor (CLF/KS beta): KGD83_03910.
  Malonyl-CoA + Propanoyl-CoA => 3,5,7,9,11,13,15,17,19-Nonaoxo-henicosanoyl-[acp]. Propanoyl-CoA + 9 Malonyl-CoA + Acyl-carrier protein <=> 3,5,7,9,11,13,15,17,19-Nonaoxo-henicosanoyl-[acp] + 9 CO2 + 9 CoA (R06644, EC 2.3.1.-). Catalysed by minimal PKS chain-length factor (CLF/KS beta): KGD83_03910.
  Butanoyl-CoA + Malonyl-CoA => 3,5,7,9,11,13,15,17,19-Nonaoxo-docosanoyl-[acp]. Butanoyl-CoA + 9 Malonyl-CoA + Acyl-carrier protein <=> 3,5,7,9,11,13,15,17,19-Nonaoxo-docosanoyl-[acp] + 9 CO2 + 9 CoA (R06645, EC 2.3.1.-). Catalysed by minimal PKS chain-length factor (CLF/KS beta): KGD83_03910.

This pathway is Biosynthesis of type II polyketide backbone - Nocardiopsis akebiae.
KEGG pathway nake01056
Class: Metabolism > Metabolism of terpenoids and polyketides
